Organism: Agromyces fucosus. Proteins placed by automatic annotation (unreviewed entries).

Other members. Genes: efp (ESP57_02560, A0A4Q2JVA9)

Pathway: polypeptide chain elongation (protein biosynthesis) in Agromyces fucosus.
